Riboflavin biosynthesis in Tindallia californiensis

Class: Cofactor biosynthesis. Proteins placed by automatic annotation (unreviewed entries).

Sub-pathway: 2-hydroxy-3-oxobutyl phosphate from D-ribulose 5-phosphate
Step 1 of 1: 3,4-dihydroxy-2-butanone-4-phosphate synthase (EC 4.1.99.12); GTP cyclohydrolase II (EC 3.5.4.25). Genes: ribBA (SAMN05192546_101261, A0A1H3IRG0)
  D-ribulose 5-phosphate = (2S)-2-hydroxy-3-oxobutyl phosphate + formate + H(+) [RHEA:18457]
  GTP + 4 H2O = 2,5-diamino-6-hydroxy-4-(5-phosphoribosylamino)-pyrimidine + formate + 2 phosphate + 3 H(+) [RHEA:23704]

Sub-pathway: 5-amino-6-(D-ribitylamino)uracil from GTP
Step 2 of 4: diaminohydroxyphosphoribosylaminopyrimidine deaminase (EC 3.5.4.26); 5-amino-6-(5-phosphoribosylamino)uracil reductase (EC 1.1.1.193). Genes: SAMN05192546_101263 (A0A1H3IRV6)
  2,5-diamino-6-hydroxy-4-(5-phosphoribosylamino)-pyrimidine + H2O + H(+) = 5-amino-6-(5-phospho-D-ribosylamino)uracil + NH4(+) [RHEA:21868]
  5-amino-6-(5-phospho-D-ribitylamino)uracil + NADP(+) = 5-amino-6-(5-phospho-D-ribosylamino)uracil + NADPH + H(+) [RHEA:17845]

Sub-pathway: riboflavin from 2-hydroxy-3-oxobutyl phosphate and 5-amino-6-(D-ribitylamino)uracil
Step 1 of 2: 6,7-dimethyl-8-ribityllumazine synthase (EC 2.5.1.78). Genes: ribH (SAMN05192546_101260, A0A1H3IRI8)
  (2S)-2-hydroxy-3-oxobutyl phosphate + 5-amino-6-(D-ribitylamino)uracil = 6,7-dimethyl-8-(1-D-ribityl)lumazine + phosphate + 2 H2O + H(+) [RHEA:26152]
